# C5-Branched dibasic acid metabolism - Caulobacter flavus
KEGG pathway cfh00660
Organism: Caulobacter flavus (Prokaryotes > Bacteria > Alphaproteobacteria > Caulobacter)
Derived from the reference map by orthology, which does not show that the pathway is active here.
Class: Metabolism > Carbohydrate metabolism

[Isoleucine biosynthesis, pyruvate => 2-oxobutanoate (module M00535, partly present)]
1) Pyruvate => (R)-2-Methylmalate. Reaction R07399. No gene is listed for this step.
2) (R)-2-Methylmalate <=> 2-Methylmaleate. (R)-2-Methylmalate <=> 2-Methylmaleate + H2O (R03896, EC 4.2.1.35). Catalysed by 3-isopropylmalate/(R)-2-methylmalate dehydratase large subunit: leuC (C1707_09250), C1707_19840; 3-isopropylmalate/(R)-2-methylmalate dehydratase small subunit: leuD (C1707_09255), C1707_19845.
3) 2-Methylmaleate <=> D-erythro-3-Methylmalate. 2-Methylmaleate + H2O <=> D-erythro-3-Methylmalate (R03898, EC 4.2.1.35). Catalysed by 3-isopropylmalate/(R)-2-methylmalate dehydratase large subunit: leuC, C1707_19840; 3-isopropylmalate/(R)-2-methylmalate dehydratase small subunit: leuD, C1707_19845.
4) D-erythro-3-Methylmalate <=> 2-Oxobutanoate. 2-Oxobutanoate + CO2 + NADH + H+ <=> D-erythro-3-Methylmalate + NAD+ (R00994, EC 1.1.1.85). Catalysed by 3-isopropylmalate dehydrogenase: leuB (C1707_09265).

[Further reactions]
* Pyruvate => (S)-2-Acetolactate. (S)-2-Acetolactate + CO2 <=> 2 Pyruvate (R00226, EC 2.2.1.6). Catalysed by acetolactate synthase I/II/III large subunit: C1707_02980, C1707_14035; acetolactate synthase I/III small subunit: C1707_14030.
* Propanoyl-CoA + Glyoxylate <=> L-erythro-3-Methylmalyl-CoA (R00934, EC 4.1.3.24). Catalysed by malyl-CoA/(S)-citramalyl-CoA lyase: C1707_10190.
* L-erythro-3-Methylmalyl-CoA <=> 2-Methylfumaryl-CoA. L-erythro-3-Methylmalyl-CoA <=> 2-Methylfumaryl-CoA + H2O (R05076, EC 4.2.1.148). Catalysed by 2-methylfumaryl-CoA hydratase: C1707_05910.
* Itaconate <=> Itaconyl-CoA. ATP + Itaconate + CoA <=> ADP + Orthophosphate + Itaconyl-CoA (R02404, EC 6.2.1.5). Catalysed by succinyl-CoA synthetase alpha subunit: C1707_04105; succinyl-CoA synthetase beta subunit: C1707_04100.
* (3S)-Citramalyl-CoA <=> Pyruvate. (3S)-Citramalyl-CoA <=> Acetyl-CoA + Pyruvate (R00237, EC 4.1.3.25). Catalysed by malyl-CoA/(S)-citramalyl-CoA lyase: C1707_10190; (S)-citramalyl-CoA lyase: C1707_19785.
* (3S)-Citramalyl-CoA <=> Itaconyl-CoA. (3S)-Citramalyl-CoA <=> Itaconyl-CoA + H2O (R02491, EC 4.2.1.56). Catalysed by itaconyl-CoA hydratase: C1707_19790.
